CTP biosynthesis via salvage pathway in Schizophyllum amplum

Class: Pyrimidine metabolism. Proteins placed by automatic annotation (unreviewed entries).

Sub-pathway: CTP from cytidine
Step 1 of 3: uridine/cytidine kinase (EC 2.7.1.48). Genes: BD626DRAFT_479793 (A0A550CSK1)
  uridine + ATP = UMP + ADP + H(+) [RHEA:16825]
  cytidine + ATP = CMP + ADP + H(+) [RHEA:24674]
